Multi-process regulation > phosphatidylinositol and inositol phosphate system > degradation > 5-phosphatase activities > type-I inositol-polyphosphate 5-phosphatase
Chara braunii, MapMan bin assignment (PLAZA 5.0)

Identifier: 27.5.2.4.1
Parent bin: Multi-process regulation > phosphatidylinositol and inositol phosphate system > degradation > 5-phosphatase activities

Genes assigned to this bin (2):
- CBR_g12806
- CBR_g50799
